A KEGG organism pathway
Organism: Labilibaculum antarcticum (Prokaryotes > Bacteria > Bacteroidota > Labilibaculum)
Projected from a reference pathway through KEGG orthologs, so not all of it need apply to this organism.

Reaction sequence 1
1) IMP => Xanthosine 5'-phosphate. IMP + NAD+ + H2O <=> Xanthosine 5'-phosphate + NADH + H+ (R01130, EC 1.1.1.205). Catalysed by IMP dehydrogenase: ALGA_3026.
2) Xanthosine 5'-phosphate => GMP. ATP + Xanthosine 5'-phosphate + Ammonia <=> AMP + Diphosphate + GMP (R01230, EC 6.3.5.2). Catalysed by GMP synthase (glutamine-hydrolysing): ALGA_3064. Alternatively: ATP + Xanthosine 5'-phosphate + L-Glutamine + H2O <=> AMP + Diphosphate + GMP + L-Glutamate (R01231, EC 6.3.5.2). Catalysed by GMP synthase (glutamine-hydrolysing): ALGA_3064.
3) GMP <=> GDP. ATP + GMP <=> ADP + GDP (R00332, EC 2.7.4.8). Catalysed by guanylate kinase: ALGA_2650.
4) GDP <=> GTP. ATP + GDP <=> ADP + GTP (R00330, EC 2.7.4.6). Catalysed by nucleoside-diphosphate kinase: ALGA_2806.

Reaction sequence 2
1) IMP => N6-(1,2-Dicarboxyethyl)-AMP. GTP + IMP + L-Aspartate <=> GDP + Orthophosphate + N6-(1,2-Dicarboxyethyl)-AMP (R01135, EC 6.3.4.4). Catalysed by adenylosuccinate synthase: ALGA_0856.
2) N6-(1,2-Dicarboxyethyl)-AMP => AMP. N6-(1,2-Dicarboxyethyl)-AMP <=> Fumarate + AMP (R01083, EC 4.3.2.2). Catalysed by adenylosuccinate lyase: ALGA_2720.
3) AMP <=> ADP. ATP + AMP <=> 2 ADP (R00127, EC 2.7.4.3). Catalysed by adenylate kinase: ALGA_1286, ALGA_3191, ALGA_3978.
4) ADP <=> ATP. ATP + NDP <=> ADP + Nucleoside triphosphate (R00331, EC 2.7.4.6). Catalysed by nucleoside-diphosphate kinase: ALGA_2806.

Reaction sequence 3
1) ADP => dADP. dADP + Thioredoxin disulfide + H2O <=> Thioredoxin + ADP (R02017, EC 1.17.4.1). Catalysed by ribonucleoside-diphosphate reductase alpha chain: ALGA_1966; ribonucleoside-diphosphate reductase beta chain: ALGA_3526.
2) dADP <=> dATP. ATP + dADP <=> ADP + dATP (R01137, EC 2.7.4.6). Catalysed by nucleoside-diphosphate kinase: ALGA_2806.
3) New starting compound: GDP => dGDP. dGDP + Thioredoxin disulfide + H2O <=> GDP + Thioredoxin (R02019, EC 1.17.4.1). Catalysed by ribonucleoside-diphosphate reductase alpha chain: ALGA_1966; ribonucleoside-diphosphate reductase beta chain: ALGA_3526.
4) dGDP <=> dGTP. ATP + dGDP <=> ADP + dGTP (R01857, EC 2.7.4.6). Catalysed by nucleoside-diphosphate kinase: ALGA_2806.
5) New starting compound: CDP => dCDP. dCDP + Thioredoxin disulfide + H2O <=> Thioredoxin + CDP (R02024, EC 1.17.4.1). Catalysed by ribonucleoside-diphosphate reductase alpha chain: ALGA_1966; ribonucleoside-diphosphate reductase beta chain: ALGA_3526.
6) dCDP => dCTP. ATP + dCDP <=> ADP + dCTP (R02326, EC 2.7.4.6). Catalysed by nucleoside-diphosphate kinase: ALGA_2806.
7) New starting compound: UDP => dUDP. dUDP + Thioredoxin disulfide + H2O <=> Thioredoxin + UDP (R02018, EC 1.17.4.1). Catalysed by ribonucleoside-diphosphate reductase alpha chain: ALGA_1966; ribonucleoside-diphosphate reductase beta chain: ALGA_3526.
8) dUDP => dUTP. ATP + dUDP <=> ADP + dUTP (R02331, EC 2.7.4.6). Catalysed by nucleoside-diphosphate kinase: ALGA_2806.

Reaction sequence 4 (genes listed for only part of it)
1) 5-Phospho-alpha-D-ribose 1-diphosphate + L-Glutamine => 5-Phosphoribosylamine. 5-Phosphoribosylamine + Diphosphate + L-Glutamate <=> L-Glutamine + 5-Phospho-alpha-D-ribose 1-diphosphate + H2O (R01072, EC 2.4.2.14). Catalysed by amidophosphoribosyltransferase: ALGA_2277.
2) 5-Phosphoribosylamine => 5'-Phosphoribosylglycinamide. ATP + 5-Phosphoribosylamine + Glycine <=> ADP + Orthophosphate + 5'-Phosphoribosylglycinamide (R04144, EC 6.3.4.13). Catalysed by phosphoribosylamine---glycine ligase: ALGA_1443.
3) 5'-Phosphoribosylglycinamide => 5'-Phosphoribosyl-N-formylglycinamide. 10-Formyltetrahydrofolate + 5'-Phosphoribosylglycinamide <=> Tetrahydrofolate + 5'-Phosphoribosyl-N-formylglycinamide (R04325, EC 2.1.2.2). Catalysed by phosphoribosylglycinamide formyltransferase 1: ALGA_2241. Alternatively: Formate + ATP + 5'-Phosphoribosylglycinamide <=> ADP + Orthophosphate + 5'-Phosphoribosyl-N-formylglycinamide (R06974, EC 6.3.1.21). Catalysed by phosphoribosylglycinamide formyltransferase 2: ALGA_3756.
4) 5'-Phosphoribosyl-N-formylglycinamide => 2-(Formamido)-N1-(5'-phosphoribosyl)acetamidine. ATP + 5'-Phosphoribosyl-N-formylglycinamide + L-Glutamine + H2O <=> ADP + Orthophosphate + 2-(Formamido)-N1-(5'-phosphoribosyl)acetamidine + L-Glutamate (R04463, EC 6.3.5.3). Catalysed by phosphoribosylformylglycinamidine synthase: ALGA_0605; phosphoribosylformylglycinamidine synthase subunit PurL: ALGA_2580.
5) 2-(Formamido)-N1-(5'-phosphoribosyl)acetamidine => Aminoimidazole ribotide. ATP + 2-(Formamido)-N1-(5'-phosphoribosyl)acetamidine <=> ADP + Orthophosphate + Aminoimidazole ribotide (R04208, EC 6.3.3.1). Catalysed by phosphoribosylformylglycinamidine cyclo-ligase: ALGA_2178.
6) Aminoimidazole ribotide => 5-Carboxyamino-1-(5-phospho-D-ribosyl)imidazole. Reaction R07404. No gene is listed for this step.
7) 5-Carboxyamino-1-(5-phospho-D-ribosyl)imidazole <=> 1-(5-Phospho-D-ribosyl)-5-amino-4-imidazolecarboxylate (R07405, EC 5.4.99.18). Catalysed by 5-(carboxyamino)imidazole ribonucleotide mutase: ALGA_1288.
8) 1-(5-Phospho-D-ribosyl)-5-amino-4-imidazolecarboxylate <=> 1-(5'-Phosphoribosyl)-5-amino-4-(N-succinocarboxamide)-imidazole. ATP + 1-(5-Phospho-D-ribosyl)-5-amino-4-imidazolecarboxylate + L-Aspartate <=> ADP + Orthophosphate + 1-(5'-Phosphoribosyl)-5-amino-4-(N-succinocarboxamide)-imidazole (R04591, EC 6.3.2.6). Catalysed by phosphoribosylaminoimidazole-succinocarboxamide synthase: ALGA_3542.
9) 1-(5'-Phosphoribosyl)-5-amino-4-(N-succinocarboxamide)-imidazole <=> 1-(5'-Phosphoribosyl)-5-amino-4-imidazolecarboxamide. 1-(5'-Phosphoribosyl)-5-amino-4-(N-succinocarboxamide)-imidazole <=> Fumarate + 1-(5'-Phosphoribosyl)-5-amino-4-imidazolecarboxamide (R04559, EC 4.3.2.2). Catalysed by adenylosuccinate lyase: ALGA_2720.
10) 1-(5'-Phosphoribosyl)-5-amino-4-imidazolecarboxamide => 1-(5'-Phosphoribosyl)-5-formamido-4-imidazolecarboxamide. 10-Formyltetrahydrofolate + 1-(5'-Phosphoribosyl)-5-amino-4-imidazolecarboxamide <=> Tetrahydrofolate + 1-(5'-Phosphoribosyl)-5-formamido-4-imidazolecarboxamide (R04560, EC 2.1.2.3). Catalysed by phosphoribosylaminoimidazolecarboxamide formyltransferase / IMP cyclohydrolase: ALGA_1315.
11) 1-(5'-Phosphoribosyl)-5-formamido-4-imidazolecarboxamide <=> IMP. IMP + H2O <=> 1-(5'-Phosphoribosyl)-5-formamido-4-imidazolecarboxamide (R01127, EC 3.5.4.10). Catalysed by phosphoribosylaminoimidazolecarboxamide formyltransferase / IMP cyclohydrolase: ALGA_1315.

Reaction sequence 5 (genes listed for only part of it)
1) GMP => Guanosine. GMP + H2O <=> Guanosine + Orthophosphate (R01227, EC 3.1.3.5). Catalysed by 5'-nucleotidase: ALGA_2134, ALGA_2468; 5'/3'-nucleotidase: ALGA_2707; 5'-nucleotidase / UDP-sugar diphosphatase: ALGA_0523.
2) Guanosine <=> Guanine. Guanosine + Orthophosphate <=> Guanine + alpha-D-Ribose 1-phosphate (R02147, EC 2.4.2.1). Catalysed by purine-nucleoside phosphorylase: ALGA_2208; purine/pyrimidine-nucleoside phosphorylase: ALGA_0317.
3) Guanine => Xanthine. Reaction R01676. No gene is listed for this step.
4) Xanthine => Urate. Reaction R02103 or R02107. No gene is listed for this step.

Further reactions
  IMP => Inosine. IMP + H2O <=> Inosine + Orthophosphate (R01126, EC 3.1.3.5). Catalysed by 5'-nucleotidase: ALGA_2134, ALGA_2468; 5'/3'-nucleotidase: ALGA_2707; 5'-nucleotidase / UDP-sugar diphosphatase: ALGA_0523.
  AMP => Adenosine. AMP + H2O <=> Adenosine + Orthophosphate (R00183, EC 3.1.3.5). Catalysed by 5'-nucleotidase: ALGA_2134, ALGA_2468; 5'/3'-nucleotidase: ALGA_2707; 5'-nucleotidase / UDP-sugar diphosphatase: ALGA_0523.
  Inosine <=> Hypoxanthine. Inosine + Orthophosphate <=> Hypoxanthine + alpha-D-Ribose 1-phosphate (R01863, EC 2.4.2.1). Catalysed by purine-nucleoside phosphorylase: ALGA_2208; purine/pyrimidine-nucleoside phosphorylase: ALGA_0317.
  D-Ribose 5-phosphate => 5-Phospho-alpha-D-ribose 1-diphosphate. ATP + D-Ribose 5-phosphate <=> AMP + 5-Phospho-alpha-D-ribose 1-diphosphate (R01049, EC 2.7.6.1). Catalysed by ribose-phosphate pyrophosphokinase: ALGA_1097.
  1-(5'-Phosphoribosyl)-5-amino-4-imidazolecarboxamide <=> 5-Amino-4-imidazolecarboxyamide. 1-(5'-Phosphoribosyl)-5-amino-4-imidazolecarboxamide + Diphosphate <=> 5-Amino-4-imidazolecarboxyamide + 5-Phospho-alpha-D-ribose 1-diphosphate (R04378, EC 2.4.2.7). Catalysed by adenine phosphoribosyltransferase: ALGA_2210.
  AMP => Adenine. AMP + H2O <=> Adenine + D-Ribose 5-phosphate (R00182, EC 3.2.2.4). Catalysed by AMP nucleosidase: ALGA_1028.
  Adenine => Hypoxanthine. Adenine + H2O <=> Hypoxanthine + Ammonia (R01244, EC 3.5.4.2). Catalysed by adenine deaminase: ALGA_1782.
  Hypoxanthine => IMP. IMP + Diphosphate <=> Hypoxanthine + 5-Phospho-alpha-D-ribose 1-diphosphate (R01132, EC 2.4.2.8). Catalysed by hypoxanthine phosphoribosyltransferase: ALGA_1287.
  Adenine <=> Deoxyadenosine. Deoxyadenosine + Orthophosphate <=> Adenine + 2-Deoxy-D-ribose 1-phosphate (R02557, EC 2.4.2.1). Catalysed by purine-nucleoside phosphorylase: ALGA_2208.
  Deoxyadenosine => dAMP. ATP + Deoxyadenosine <=> ADP + dAMP (R02089, EC 2.7.1.76). Catalysed by deoxyadenosine/deoxycytidine kinase: ALGA_1486, ALGA_1487.
  dAMP <=> dADP. ATP + dAMP <=> ADP + dADP (R01547, EC 2.7.4.3). Catalysed by adenylate kinase: ALGA_1286, ALGA_3191, ALGA_3978.
  dAMP <=> Deoxyadenosine. dAMP + H2O <=> Deoxyadenosine + Orthophosphate (R02088, EC 3.1.3.5). Catalysed by 5'-nucleotidase: ALGA_2134, ALGA_2468; 5'/3'-nucleotidase: ALGA_2707; 5'-nucleotidase / UDP-sugar diphosphatase: ALGA_0523.
  Deoxyinosine <=> Hypoxanthine. Deoxyinosine + Orthophosphate <=> Hypoxanthine + 2-Deoxy-D-ribose 1-phosphate (R02748, EC 2.4.2.1). Catalysed by purine-nucleoside phosphorylase: ALGA_2208.
  AMP <=> Adenine. AMP + Diphosphate <=> Adenine + 5-Phospho-alpha-D-ribose 1-diphosphate (R00190, EC 2.4.2.7). Catalysed by adenine phosphoribosyltransferase: ALGA_2210.
  Adenosine <=> Adenine. Adenosine + Orthophosphate <=> Adenine + alpha-D-Ribose 1-phosphate (R01561, EC 2.4.2.1). Catalysed by purine-nucleoside phosphorylase: ALGA_2208; purine/pyrimidine-nucleoside phosphorylase: ALGA_0317.
  Xanthine => Xanthosine 5'-phosphate. Xanthosine 5'-phosphate + Diphosphate <=> Xanthine + 5-Phospho-alpha-D-ribose 1-diphosphate (R02142, EC 2.4.2.8). Catalysed by hypoxanthine phosphoribosyltransferase: ALGA_1287.
  Xanthosine 5'-phosphate => Xanthosine. Xanthosine 5'-phosphate + H2O <=> Xanthosine + Orthophosphate (R02719, EC 3.1.3.5). Catalysed by 5'-nucleotidase: ALGA_2134, ALGA_2468; 5'/3'-nucleotidase: ALGA_2707; 5'-nucleotidase / UDP-sugar diphosphatase: ALGA_0523.
  Xanthosine <=> Xanthine. Xanthosine + Orthophosphate <=> Xanthine + alpha-D-Ribose 1-phosphate (R02297, EC 2.4.2.1). Catalysed by purine-nucleoside phosphorylase: ALGA_2208; purine/pyrimidine-nucleoside phosphorylase: ALGA_0317.
  Carbamoyl phosphate => HCO3- + Ammonia. ATP + Ammonia + HCO3- <=> ADP + Carbamoyl phosphate + H2O (R00150, EC 2.7.2.2). Catalysed by carbamate kinase: ALGA_3239.
  ATP => 3',5'-Cyclic AMP. ATP <=> 3',5'-Cyclic AMP + Diphosphate (R00089, EC 4.6.1.1). Catalysed by adenylate cyclase: ALGA_0475, ALGA_0823, ALGA_1698, ALGA_2678, ALGA_3120.
  Guanine => GMP. GMP + Diphosphate <=> Guanine + 5-Phospho-alpha-D-ribose 1-diphosphate (R01229, EC 2.4.2.8). Catalysed by hypoxanthine phosphoribosyltransferase: ALGA_1287.
  dGTP => dGMP. dGTP + H2O <=> dGMP + Diphosphate (R01855, EC 3.6.1.-). Catalysed by XTP/dITP diphosphohydrolase: ALGA_1696.
  dGMP <=> Deoxyguanosine. dGMP + H2O <=> Deoxyguanosine + Orthophosphate (R01968, EC 3.1.3.5). Catalysed by 5'-nucleotidase: ALGA_2134, ALGA_2468; 5'/3'-nucleotidase: ALGA_2707; 5'-nucleotidase / UDP-sugar diphosphatase: ALGA_0523.
  dGMP <=> dGDP. ATP + dGMP <=> ADP + dGDP (R02090, EC 2.7.4.8). Catalysed by guanylate kinase: ALGA_2650.
  N6-Succino-2-amino-2'-deoxyadenylate => dZMP. N6-Succino-2-amino-2'-deoxyadenylate <=> dZMP + Fumarate (R12851, EC 4.3.2.2). Catalysed by adenylosuccinate lyase: ALGA_2720.
  dZMP => dZDP. dZMP + ATP <=> dZDP + ADP (R12852, EC 2.7.4.8). Catalysed by guanylate kinase: ALGA_2650.
  dZDP => dZTP. dZDP + ATP <=> dZTP + ADP (R12853, EC 2.7.4.6). Catalysed by nucleoside-diphosphate kinase: ALGA_2806.
  Deoxyguanosine <=> Guanine. Deoxyguanosine + Orthophosphate <=> Guanine + 2-Deoxy-D-ribose 1-phosphate (R01969, EC 2.4.2.1). Catalysed by purine-nucleoside phosphorylase: ALGA_2208.
  dGTP => Deoxyguanosine. dGTP + H2O <=> Deoxyguanosine + Triphosphate (R01856, EC 3.1.5.1). Catalysed by dGTPase: ALGA_1470.
  GTP => Guanosine 3'-diphosphate 5'-triphosphate. ATP + GTP <=> AMP + Guanosine 3'-diphosphate 5'-triphosphate (R00429, EC 2.7.6.5). Catalysed by GTP diphosphokinase / guanosine-3',5'-bis(diphosphate) 3'-diphosphatase: ALGA_0854, ALGA_3953; GTP pyrophosphokinase: ALGA_1676.
  Guanosine 3'-diphosphate 5'-triphosphate <=> Guanosine 3',5'-bis(diphosphate). Guanosine 3'-diphosphate 5'-triphosphate + H2O <=> Guanosine 3',5'-bis(diphosphate) + Orthophosphate (R03409, EC 3.6.1.11, 3.6.1.40). Catalysed by exopolyphosphatase / guanosine-5'-triphosphate,3'-diphosphate pyrophosphatase: ALGA_0990, ALGA_1180.
  Guanosine 3',5'-bis(diphosphate) <=> GDP. Guanosine 3',5'-bis(diphosphate) + H2O <=> GDP + Diphosphate (R00336, EC 3.1.7.2). Catalysed by GTP diphosphokinase / guanosine-3',5'-bis(diphosphate) 3'-diphosphatase: ALGA_0854, ALGA_3953.
  GTP => 3',5'-Cyclic GMP. GTP <=> 3',5'-Cyclic GMP + Diphosphate (R00434, EC 4.6.1.1). Catalysed by adenylate cyclase: ALGA_0475, ALGA_0823, ALGA_1698, ALGA_2678, ALGA_3120.
  IDP <=> ITP. ATP + IDP <=> ADP + ITP (R00722, EC 2.7.4.6). Catalysed by nucleoside-diphosphate kinase: ALGA_2806.
  ITP => IMP. ITP + H2O <=> IMP + Diphosphate (R00720, EC 3.6.1.66). Catalysed by XTP/dITP diphosphohydrolase: ALGA_1696.
  alpha-D-Ribose 1-phosphate <=> D-Ribose 5-phosphate (R01057, EC 5.4.2.2, 5.4.2.7). Catalysed by phosphoglucomutase: ALGA_3052; phosphopentomutase: ALGA_3737.
  XTP => Xanthosine 5'-phosphate. XTP + H2O <=> Xanthosine 5'-phosphate + Diphosphate (R02720, EC 3.6.1.66). Catalysed by XTP/dITP diphosphohydrolase: ALGA_1696.
  dIDP <=> dITP. ATP + dIDP <=> ADP + dITP (R03530, EC 2.7.4.6). Catalysed by nucleoside-diphosphate kinase: ALGA_2806.
  dITP => 2'-Deoxyinosine 5'-phosphate. dITP + H2O <=> 2'-Deoxyinosine 5'-phosphate + Diphosphate (R03531, EC 3.6.1.66). Catalysed by XTP/dITP diphosphohydrolase: ALGA_1696.
  2',3'-Cyclic AMP => 3'-AMP. 2',3'-Cyclic AMP + H2O <=> 3'-AMP (R03537, EC 3.1.4.16). Catalysed by 2',3'-cyclic-nucleotide 2'-phosphodiesterase / 3'-nucleotidase: ALGA_1572.
  3'-AMP => Adenosine. 3'-AMP + H2O <=> Adenosine + Orthophosphate (R01562, EC 3.1.3.6). Catalysed by 2',3'-cyclic-nucleotide 2'-phosphodiesterase / 3'-nucleotidase: ALGA_1572; 5'/3'-nucleotidase: ALGA_2707.
  2',3'-Cyclic GMP => Guanosine 3'-phosphate. 2',3'-Cyclic GMP + H2O <=> Guanosine 3'-phosphate (R05135, EC 3.1.4.16). Catalysed by 2',3'-cyclic-nucleotide 2'-phosphodiesterase / 3'-nucleotidase: ALGA_1572.
  Guanosine 3'-phosphate => Guanosine. Guanosine 3'-phosphate + H2O <=> Guanosine + Orthophosphate (R02148, EC 3.1.3.6). Catalysed by 2',3'-cyclic-nucleotide 2'-phosphodiesterase / 3'-nucleotidase: ALGA_1572; 5'/3'-nucleotidase: ALGA_2707.
  Sulfate => Adenylyl sulfate. ATP + Sulfate <=> Diphosphate + Adenylyl sulfate (R00529, EC 2.7.7.4). Catalysed by sulfate adenylyltransferase subunit 1: ALGA_0633; sulfate adenylyltransferase subunit 2: ALGA_0634.
  Adenylyl sulfate => 3'-Phosphoadenylyl sulfate. ATP + Adenylyl sulfate <=> ADP + 3'-Phosphoadenylyl sulfate (R00509, EC 2.7.1.25). Catalysed by adenylylsulfate kinase: ALGA_0635.

This pathway is Purine metabolism - Labilibaculum antarcticum.
KEGG pathway mbas00230
Class: Metabolism > Nucleotide metabolism

Modules complete in this genome
  Adenine ribonucleotide biosynthesis, IMP => ADP,ATP (M00049)
  Guanine ribonucleotide biosynthesis, IMP => GDP,GTP (M00050)
  Deoxyribonucleotide biosynthesis, ADP/GDP/CDP/UDP => dATP/dGTP/dCTP/dUTP (M00053)
  PRPP biosynthesis, ribose-5P => PRPP (M00005)
